Cysteine and methionine metabolism in unclassified Roseburia (metagenomic species pangenome msp_0440)
Subsystem of Gut microbiome atlas model msp_0440, a genome-scale metabolic model of unclassified Roseburia (metagenomic species pangenome msp_0440). It holds 26 reactions.
The model file names no subsystems; reactions are grouped by the subsystem or pathway that their identifiers have in BiGG, VMH, KEGG or MetaCyc, so a group may be only a fragment of its pathway.

reaction | equation | compartment | EC | gene rule | PMID
serine O-acetyltransferase | Acetyl-CoA + L-Serine → CoA + O-Acetyl-L-serine | cytosol | 2.3.1.30 | - | -
O3-Acetyl-L-serine acetate-lyase (adding hydrogen sulfide) | H2S + O-Acetyl-L-serine → Acetate + H+ + L-Cysteine | cytosol | 2.5.1.47, 2.5.1.65, 4.2.99.8 | - | -
O-Acetyl-L-homoserine succinate-lyase (adding cysteine) | L-Cysteine + O-Acetyl-L-homoserine ⇌ Acetate + Cystathionine | cytosol | 2.5.1.49, 4.2.99.9 | - | -
L-Cysteine L-homocysteine-lyase (deaminating) | H2O + L-Cysteine → NH3 + Pyruvate + H2S | cytosol | 4.1.99.1, 4.4.1.1, 4.4.1.8 | - | -
L-Cystine Lysteine-lyase (deaminating) | H2O + L-Cystine ⇌ NH3 + Pyruvate + Thiocysteine | cytosol | 4.4.1.1, 4.4.1.8 | - | -
O-Acetyl-L-homoserine acetate-lyase (adding methanethiol) | H2S + O-Acetyl-L-homoserine → Acetate + H+ + Homocysteine | cytosol | 2.5.1.49, 4.2.99.8, 4.2.99.10 | - | -
S-Adenosyl-L-homocysteine hydrolase | Adenosine + Homocysteine → H2O + S-Adenosyl-homocysteine | cytosol | 3.3.1.1 | - | -
S-Adenosyl-L-homocysteine homocysteinylribohydrolase | H2O + S-Adenosyl-homocysteine ⇌ Adenine + S-Ribosylhomocysteine | cytosol | 3.2.2.9 | - | -
S-Adenosyl-L-methionine:L-homocysteine S-methyltransferase | S-Adenosyl-L-methionine + Homocysteine → S-Adenosyl-homocysteine + L-Methionine + H+ | cytosol | 2.1.1.10 | - | -
ATP:L-methione S-adenosyltransferase | H2O + ATP + L-Methionine ⇌ Phosphate + PPi + S-Adenosyl-L-methionine | cytosol | 2.5.1.6 | - | -
S-Adenosyl-L-methionine:DNA (cytosine-5-)-methyltransferase | S-Adenosyl-L-methionine + DNA cytosine → S-Adenosyl-homocysteine + H+ + DNA 5-methylcytosine | cytosol | 2.1.1.37 | - | -
L-Methionine methanethiol-lyase (deaminating) | H2O + L-Methionine ⇌ NH3 + 2-Oxobutyrate + MTTL | cytosol | 4.4.1.11 | - | -
5-Methyltetrahydrofolate:L-homocysteine S-methyltransferase | 5-Methyltetrahydrofolate + Homocysteine → L-Methionine + Tetrahydrofolate | cytosol | 2.1.1.13, 2.1.1.14 | - | -
5-Methyltetrahydropteroyltri-L-glutamate:L-homocysteine | 5-Methyltetrahydropteroyltri-L-glutamate + Homocysteine → L-Methionine + Tetrahydropteroyltri-L-glutamate | cytosol | 2.1.1.14 | - | -
O-Succinyl-L-homoserine succinate-lyase (adding cysteine) | H2S + O-Succinyl-L-homoserine → Succinate + H+ + Homocysteine | cytosol | 2.5.1.48, 4.2.99.9, 2.5.1.- | - | -
L-Cysteine:2-oxoglutarate aminotransferase | 2-Oxoglutarate + L-Cysteine ⇌ L-Glutamate + Mercaptopyruvate | cytosol | 2.6.1.3, 2.6.1.1 | - | -
L-Cysteate:2-oxoglutarate aminotransferase | 2-Oxoglutarate + L-Cysteate ⇌ L-Glutamate + 3-Sulfopyruvate | cytosol | 2.6.1.1 | - | -
3-Sulfino-L-alanine:2-oxoglutarate aminotransferase | L-Glutamate + 3-Sulfinopyruvate → 2-Oxoglutarate + 3-Sulfinoalanine | cytosol | 2.6.1.1 | - | -
(R)-2-hydroxyacid:NAD+ oxidoreductase | NADH + H+ + 3-Sulfopyruvate → NAD + (2R)-3-Sulfolactate | cytosol | 1.1.1.272 | - | -
3-Mercaptolactate:NAD+ oxidoreductase | NADH + H+ + Mercaptopyruvate → NAD + 3-Mercaptolactate | cytosol | 1.1.1.27 | - | -
Acetyl-CoA:L-homoserine O-acetyltransferase | Acetyl-CoA + L-Homoserine → CoA + O-Acetyl-L-homoserine | cytosol | 2.3.1.31 | - | -
O-Acetyl-L-homoserine acetate-lyase (adding methanethiol) | H2S2O3 + O-Acetyl-L-homoserine + trdrd → Acetate + Sulfite + Homocysteine + trdox | cytosol | 2.5.1.49 | - | -
Succinyl-CoA:L-homoserine O-succinyltransferase | Succinyl-CoA + L-Homoserine → CoA + O-Succinyl-L-homoserine | cytosol | 2.3.1.46 | - | -
O-Succinyl-L-homoserine succinate-lyase (adding cysteine) | H2O + O-Succinyl-L-homoserine → NH3 + Succinate + H+ + 2-Oxobutyrate | cytosol | 2.5.1.48, 4.2.99.9 | - | -
5-Methylthio-5-deoxy-D-ribose-1-phosphate ketol-isomerase | methylthioribose-1-phosphate ⇌ methylthioribulose-1-phosphate | cytosol | 5.3.1.23 | - | -
S-Methyl-5-thio-D-ribulose-1-phosphate hydro-lyase | methylthioribulose-1-phosphate → H2O + 2,3-diketo5-methylthio-1-phosphopentane | cytosol | 4.2.1.109 | - | -